Entner-Doudoroff pathway in Thermomonas haemolytica

Class: Carbohydrate metabolism. Proteins placed by automatic annotation (unreviewed entries).

Member: phosphogluconate dehydratase (EC 4.2.1.12). Genes: edd (EDC34_101204, A0A4R3N920)
  6-phospho-D-gluconate = 2-dehydro-3-deoxy-6-phospho-D-gluconate + H2O [RHEA:17277]
